Coenzyme metabolism > iron-sulfur cluster assembly machinery > cytosolic CIA system > assembly phase > scaffold protein (NBP35)
Zea mays, MapMan bin assignment (PLAZA 5.0)

Identifier: 7.11.3.1.2
Parent bin: Coenzyme metabolism > iron-sulfur cluster assembly machinery > cytosolic CIA system > assembly phase

Genes assigned to this bin (2):
- Zm00001eb246360
- LOC100282965 (nucleotide-binding protein 1)
